Oxidoreductases: acting on superoxide as acceptor (EC 1.15) in the metabolic network seed_Seed198094_1 of Bacillus anthracis

- superoxide:superoxide oxidoreductase (rxn00206): 2 superoxide + 2 H(+) => H2O2 + O2 [cytoplasm]. Genes: peg.1370 or peg.4152 or peg.4753 or peg.5270. EC 1.15.1.1
